Organism: Pseudooceanicola batsensis HTCC2597. Proteins placed by automatic annotation (unreviewed entries).

Sub-pathway: UDP from UMP (UMPK route)
Step 1 of 1: UMP kinase (EC 2.7.4.22). Genes: pyrH (OB2597_01757, A3TWU5)
  UMP + ATP = UDP + ADP [RHEA:24400]

Sub-pathway: CTP from UDP
Step 2 of 2: CTP synthase (glutamine hydrolyzing) (EC 6.3.4.2). Genes: pyrG (OB2597_00715, A3U1W0)
  UTP + L-glutamine + ATP + H2O = CTP + L-glutamate + ADP + phosphate + 2 H(+) [RHEA:26426]
  L-glutamine + H2O = L-glutamate + NH4(+) [RHEA:15889]
  UTP + NH4(+) + ATP = CTP + ADP + phosphate + 2 H(+) [RHEA:16597]

Pathway: CTP biosynthesis via de novo pathway (pyrimidine metabolism) in Pseudooceanicola batsensis HTCC2597.
